XMP biosynthesis via de novo pathway in Hoyosella altamirensis

Class: Purine metabolism. Proteins placed by automatic annotation (unreviewed entries).

Sub-pathway: XMP from IMP
Step 1 of 1: IMP dehydrogenase (EC 1.1.1.205). Genes: guaB (FHU29_004156, A0A839RTX5)
  IMP + NAD(+) + H2O = XMP + NADH + H(+) [RHEA:11708]
